Dimethylallyl diphosphate biosynthesis in Hippocampus comes

Class: Isoprenoid biosynthesis. Proteins placed by automatic annotation (unreviewed entries).

Sub-pathway: dimethylallyl diphosphate from isopentenyl diphosphate
Step 1 of 1: isopentenyl-diphosphate Delta-isomerase (EC 5.3.3.2). Genes: ENSHCOG00000011958.1 (A0A3Q2YWN1)
  isopentenyl diphosphate = dimethylallyl diphosphate [RHEA:23284]
